Tetrahydrofolylpolyglutamate biosynthesis in Ampelomyces quisqualis

Class: Cofactor biosynthesis. Proteins placed by automatic annotation (unreviewed entries).

Member: tetrahydrofolate synthase (EC 6.3.2.17). Genes: BDU57DRAFT_521073 (A0A6A5QEK0)
  (6S)-5,6,7,8-tetrahydrofolyl-(gamma-L-Glu)(n) + L-glutamate + ATP = (6S)-5,6,7,8-tetrahydrofolyl-(gamma-L-Glu)(n+1) + ADP + phosphate + H(+) [RHEA:10580]
Other members. Genes: BDU57DRAFT_66415 (A0A6A5R566)
